Organism: Beta vulgaris subsp. vulgaris
Source: MapMan bin assignment (MapMan store resource 534)

Genes assigned to this bin (8):
bv6_155510_rgys, bv6_155520_tesc, bv6_155830_fqma, bv6_155840_fogw, bv7_160530_fhqt, bv7_160540_njrm, bv7_170130_eynj, bv7_170140_ezik

MapMan bin: Nutrient uptake > nitrogen assimilation > nitrate uptake system > nitrate transporter (NRT2)
Identifier: 25.1.2.5
Parent bin: Nutrient uptake > nitrogen assimilation > nitrate uptake system
